A KEGG organism pathway
Organism: Pseudomonas lijiangensis (Prokaryotes > Bacteria > other Gammaproteobacteria > Pseudomonas)
Projected from a reference pathway through KEGG orthologs, so not all of it need apply to this organism.

## Reactions
Selenate => Adenylyl selenate. ATP + Selenate <=> Diphosphate + Adenylyl selenate (R04929, EC 2.7.7.4). Catalysed by bifunctional enzyme CysN/CysC: cysN (KQP88_20135); sulfate adenylyltransferase subunit 2: cysD (KQP88_20145).
L-Selenocystathionine => Selenohomocysteine. L-Selenocystathionine + H2O <=> Selenohomocysteine + Ammonia + Pyruvate (R04941, EC 4.4.1.13). Catalysed by cysteine-S-conjugate beta-lyase: metC (KQP88_11660), metC (KQP88_21530).
Selenohomocysteine => L-Selenomethionine. Selenohomocysteine + 5-Methyltetrahydropteroyltri-L-glutamate <=> L-Selenomethionine + Tetrahydropteroyltri-L-glutamate (R09365, EC 2.1.1.13, 2.1.1.14). Catalysed by 5-methyltetrahydrofolate--homocysteine methyltransferase: metH (KQP88_10780); 5-methyltetrahydropteroyltriglutamate--homocysteine methyltransferase: metE (KQP88_18925).
L-Selenomethionine => Selenomethionyl-tRNA(Met). ATP + L-Selenomethionine + tRNA(Met) <=> AMP + Diphosphate + Selenomethionyl-tRNA(Met) (R04773, EC 6.1.1.10). Catalysed by methionyl-tRNA synthetase: KQP88_13145, metG (KQP88_18715).

The pathway described above: Selenocompound metabolism - Pseudomonas lijiangensis
KEGG pathway plij00450
Class: Metabolism > Metabolism of other amino acids
